A KEGG organism pathway
Organism: Vibrio tubiashii (Prokaryotes > Bacteria > other Gammaproteobacteria > Vibrio)
Genes are placed on KEGG's reference pathway by orthology. The organism may not use every step.
Only part of this genome's gene assignments is listed here.

Reaction sequence 1
1) L-Leucine <=> 4-Methyl-2-oxopentanoate. L-Leucine + 2-Oxoglutarate <=> 4-Methyl-2-oxopentanoate + L-Glutamate (R01090, EC 2.6.1.42). Catalysed by branched-chain amino acid aminotransferase: IX91_00095.
2) 4-Methyl-2-oxopentanoate + Enzyme N6-(lipoyl)lysine => [Dihydrolipoyllysine-residue (2-methylpropanoyl)transferase] S-(3-methylbutanoyl)dihydrolipoyllysine. 4-Methyl-2-oxopentanoate + Thiamin diphosphate <=> 3-Methyl-1-hydroxybutyl-ThPP + CO2 (R07601, EC 1.2.4.4). Catalysed by 2-oxoisovalerate dehydrogenase E1 component subunit alpha: IX91_20920; 2-oxoisovalerate dehydrogenase E1 component subunit beta: IX91_20925. Then: 3-Methyl-1-hydroxybutyl-ThPP + Enzyme N6-(lipoyl)lysine <=> [Dihydrolipoyllysine-residue (2-methylpropanoyl)transferase] S-(3-methylbutanoyl)dihydrolipoyllysine + Thiamin diphosphate (R07602, EC 1.2.4.4). Catalysed by 2-oxoisovalerate dehydrogenase E1 component subunit alpha: IX91_20920; 2-oxoisovalerate dehydrogenase E1 component subunit beta: IX91_20925.
3) [Dihydrolipoyllysine-residue (2-methylpropanoyl)transferase] S-(3-methylbutanoyl)dihydrolipoyllysine => 3-Methylbutanoyl-CoA + Enzyme N6-(dihydrolipoyl)lysine. 3-Methylbutanoyl-CoA + Enzyme N6-(dihydrolipoyl)lysine <=> CoA + [Dihydrolipoyllysine-residue (2-methylpropanoyl)transferase] S-(3-methylbutanoyl)dihydrolipoyllysine (R04097, EC 2.3.1.168). Catalysed by 2-oxoisovalerate dehydrogenase E2 component (dihydrolipoyl transacylase): IX91_20930.
4) Enzyme N6-(dihydrolipoyl)lysine => Enzyme N6-(lipoyl)lysine. Enzyme N6-(dihydrolipoyl)lysine + NAD+ <=> Enzyme N6-(lipoyl)lysine + NADH + H+ (R07618, EC 1.8.1.4). Catalysed by dihydrolipoyl dehydrogenase: IX91_02315.
5) From the product of step 3: 3-Methylbutanoyl-CoA => 3-Methylcrotonyl-CoA. 3-Methylbutanoyl-CoA + FAD <=> 3-Methylcrotonyl-CoA + FADH2 (R04095, EC 1.3.8.4). Catalysed by isovaleryl-CoA dehydrogenase: IX91_20845.
6) 3-Methylcrotonyl-CoA => 3-Methylglutaconyl-CoA. ATP + 3-Methylcrotonyl-CoA + HCO3- <=> ADP + Orthophosphate + 3-Methylglutaconyl-CoA (R04138, EC 6.4.1.4). Catalysed by 3-methylcrotonyl-CoA carboxylase beta subunit: IX91_20850.
7) 3-Methylglutaconyl-CoA <=> (S)-3-Hydroxy-3-methylglutaryl-CoA. (S)-3-Hydroxy-3-methylglutaryl-CoA <=> 3-Methylglutaconyl-CoA + H2O (R02085, EC 4.2.1.18). Catalysed by methylglutaconyl-CoA hydratase: IX91_20855.
8) (S)-3-Hydroxy-3-methylglutaryl-CoA => Acetoacetate. (S)-3-Hydroxy-3-methylglutaryl-CoA <=> Acetyl-CoA + Acetoacetate (R01360, EC 4.1.3.4). Catalysed by hydroxymethylglutaryl-CoA lyase: IX91_20860.

Further reactions
* 3-Methyl-2-oxobutanoic acid + Thiamin diphosphate => 2-Methyl-1-hydroxypropyl-ThPP. 3-Methyl-2-oxobutanoic acid + Thiamin diphosphate <=> 2-Methyl-1-hydroxypropyl-ThPP + CO2 (R07599, EC 1.2.4.4). Catalysed by 2-oxoisovalerate dehydrogenase E1 component subunit alpha: IX91_20920; 2-oxoisovalerate dehydrogenase E1 component subunit beta: IX91_20925.
* 2-Methyl-1-hydroxypropyl-ThPP + Enzyme N6-(lipoyl)lysine <=> [Dihydrolipoyllysine-residue (2-methylpropanoyl)transferase] S-(2-methylpropanoyl)dihydrolipoyllysine + Thiamin diphosphate (R07600, EC 1.2.4.4). Catalysed by 2-oxoisovalerate dehydrogenase E1 component subunit alpha: IX91_20920; 2-oxoisovalerate dehydrogenase E1 component subunit beta: IX91_20925.
* (S)-3-Methyl-2-oxopentanoic acid + Thiamin diphosphate => 2-Methyl-1-hydroxybutyl-ThPP. (S)-3-Methyl-2-oxopentanoic acid + Thiamin diphosphate <=> 2-Methyl-1-hydroxybutyl-ThPP + CO2 (R07603, EC 1.2.4.4). Catalysed by 2-oxoisovalerate dehydrogenase E1 component subunit alpha: IX91_20920; 2-oxoisovalerate dehydrogenase E1 component subunit beta: IX91_20925.
* Enzyme N6-(lipoyl)lysine + 2-Methyl-1-hydroxybutyl-ThPP => [Dihydrolipoyllysine-residue (2-methylpropanoyl)transferase] S-(2-methylbutanoyl)dihydrolipoyllysine + Thiamin diphosphate. 2-Methyl-1-hydroxybutyl-ThPP + Enzyme N6-(lipoyl)lysine <=> [Dihydrolipoyllysine-residue (2-methylpropanoyl)transferase] S-(2-methylbutanoyl)dihydrolipoyllysine + Thiamin diphosphate (R07604, EC 1.2.4.4). Catalysed by 2-oxoisovalerate dehydrogenase E1 component subunit alpha: IX91_20920; 2-oxoisovalerate dehydrogenase E1 component subunit beta: IX91_20925.
* [Dihydrolipoyllysine-residue (2-methylpropanoyl)transferase] S-(2-methylbutanoyl)dihydrolipoyllysine => (S)-2-Methylbutanoyl-CoA + Enzyme N6-(dihydrolipoyl)lysine. (S)-2-Methylbutanoyl-CoA + Enzyme N6-(dihydrolipoyl)lysine <=> CoA + [Dihydrolipoyllysine-residue (2-methylpropanoyl)transferase] S-(2-methylbutanoyl)dihydrolipoyllysine (R03174, EC 2.3.1.168). Catalysed by 2-oxoisovalerate dehydrogenase E2 component (dihydrolipoyl transacylase): IX91_20930.
* 2-Methylbut-2-enoyl-CoA => (2S,3S)-3-Hydroxy-2-methylbutanoyl-CoA. (2S,3S)-3-Hydroxy-2-methylbutanoyl-CoA <=> 2-Methylbut-2-enoyl-CoA + H2O (R04204, EC 4.2.1.17). Catalysed by 3-hydroxyacyl-CoA dehydrogenase / enoyl-CoA hydratase / 3-hydroxybutyryl-CoA epimerase: fadJ (IX91_04825); 3-hydroxyacyl-CoA dehydrogenase / enoyl-CoA hydratase / 3-hydroxybutyryl-CoA epimerase / enoyl-CoA isomerase: fadB (IX91_15325).
* (2S,3S)-3-Hydroxy-2-methylbutanoyl-CoA <=> 2-Methylacetoacetyl-CoA. (2S,3S)-3-Hydroxy-2-methylbutanoyl-CoA + NAD+ <=> 2-Methylacetoacetyl-CoA + NADH + H+ (R04203, EC 1.1.1.35). Catalysed by 3-hydroxyacyl-CoA dehydrogenase / enoyl-CoA hydratase / 3-hydroxybutyryl-CoA epimerase: fadJ; 3-hydroxyacyl-CoA dehydrogenase / enoyl-CoA hydratase / 3-hydroxybutyryl-CoA epimerase / enoyl-CoA isomerase: fadB.
* 2-Methylacetoacetyl-CoA => Propanoyl-CoA + Acetyl-CoA. Propanoyl-CoA + Acetyl-CoA <=> CoA + 2-Methylacetoacetyl-CoA (R00927, EC 2.3.1.16). Catalysed by acetyl-CoA acyltransferase: IX91_04820, fadA (IX91_15330).
* Acetyl-CoA <=> Acetoacetyl-CoA. 2 Acetyl-CoA <=> CoA + Acetoacetyl-CoA (R00238, EC 2.3.1.16, 2.3.1.9). Catalysed by acetyl-CoA C-acetyltransferase: IX91_17095, IX91_20220, IX91_20835; acetyl-CoA acyltransferase: IX91_04820, fadA.
* [Dihydrolipoyllysine-residue (2-methylpropanoyl)transferase] S-(2-methylpropanoyl)dihydrolipoyllysine => 2-Methylpropanoyl-CoA + Enzyme N6-(dihydrolipoyl)lysine. 2-Methylpropanoyl-CoA + Enzyme N6-(dihydrolipoyl)lysine <=> CoA + [Dihydrolipoyllysine-residue (2-methylpropanoyl)transferase] S-(2-methylpropanoyl)dihydrolipoyllysine (R02662, EC 2.3.1.168). Catalysed by 2-oxoisovalerate dehydrogenase E2 component (dihydrolipoyl transacylase): IX91_20930.
* 2-Methylprop-2-enoyl-CoA => (S)-3-Hydroxyisobutyryl-CoA. 2-Methylprop-2-enoyl-CoA + H2O <=> (S)-3-Hydroxyisobutyryl-CoA (R04224, EC 4.2.1.17). Catalysed by 3-hydroxyacyl-CoA dehydrogenase / enoyl-CoA hydratase / 3-hydroxybutyryl-CoA epimerase: fadJ; 3-hydroxyacyl-CoA dehydrogenase / enoyl-CoA hydratase / 3-hydroxybutyryl-CoA epimerase / enoyl-CoA isomerase: fadB.
* (S)-3-Hydroxyisobutyrate <=> (S)-Methylmalonate semialdehyde. (S)-3-Hydroxyisobutyrate + NAD+ <=> (S)-Methylmalonate semialdehyde + NADH + H+ (R05066, EC 1.1.1.31). Catalysed by 3-hydroxyisobutyrate dehydrogenase: IX91_20810.
* 3-Methylcrotonyl-CoA <=> 3-Hydroxyisovaleryl-CoA. 3-Hydroxyisovaleryl-CoA <=> 3-Methylcrotonyl-CoA + H2O (R04137, EC 4.2.1.17). Catalysed by 3-hydroxyacyl-CoA dehydrogenase / enoyl-CoA hydratase / 3-hydroxybutyryl-CoA epimerase: fadJ; 3-hydroxyacyl-CoA dehydrogenase / enoyl-CoA hydratase / 3-hydroxybutyryl-CoA epimerase / enoyl-CoA isomerase: fadB.
* Acetoacetate => Acetoacetyl-CoA. ATP + Acetoacetate + CoA <=> AMP + Diphosphate + Acetoacetyl-CoA (R01357, EC 6.2.1.16). Catalysed by acetoacetyl-CoA synthetase: IX91_18095.
* L-Valine <=> 3-Methyl-2-oxobutanoic acid. L-Valine + 2-Oxoglutarate <=> 3-Methyl-2-oxobutanoic acid + L-Glutamate (R01214, EC 2.6.1.42). Catalysed by branched-chain amino acid aminotransferase: IX91_00095.
* 2-Methyl-3-oxopropanoate => Propanoyl-CoA. 2-Methyl-3-oxopropanoate + CoA + NAD+ <=> Propanoyl-CoA + CO2 + NADH + H+ (R00922, EC 1.2.1.27). Catalysed by malonate-semialdehyde dehydrogenase (acetylating) / methylmalonate-semialdehyde dehydrogenase: IX91_06445, IX91_20830.
* L-Isoleucine <=> (S)-3-Methyl-2-oxopentanoic acid. L-Isoleucine + 2-Oxoglutarate <=> (S)-3-Methyl-2-oxopentanoic acid + L-Glutamate (R02199, EC 2.6.1.42). Catalysed by branched-chain amino acid aminotransferase: IX91_00095.

The pathway described above: Valine, leucine and isoleucine degradation - Vibrio tubiashii
KEGG pathway vtu00280
Class: Metabolism > Amino acid metabolism
